Organism: Komagataeibacter xylinus. Proteins placed by automatic annotation (unreviewed entries).

Member: enoyl-[acyl-carrier-protein] reductase (NADH) (EC 1.3.1.9). Genes: CFR75_03515 (A0A318PWR3)
  a 2,3-saturated acyl-[ACP] + NAD(+) = a (2E)-enoyl-[ACP] + NADH + H(+) [RHEA:10240]
Member: beta-ketoacyl-[acyl-carrier-protein] synthase III (EC 2.3.1.180). Genes: fabH (CFR75_01235, A0A318Q7A3)
  malonyl-[ACP] + acetyl-CoA + H(+) = 3-oxobutanoyl-[ACP] + CO2 + CoA [RHEA:12080]
Member: 3-oxoacyl-[acyl-carrier-protein] reductase (EC 1.1.1.100). Genes: fabG (CFR75_03830, A0A318PLQ2)
  a (3R)-hydroxyacyl-[ACP] + NADP(+) = a 3-oxoacyl-[ACP] + NADPH + H(+) [RHEA:17397]
Member: beta-ketoacyl-[acyl-carrier-protein] synthase I (EC 2.3.1.41); beta-ketoacyl-[acyl-carrier-protein] synthase II (EC 2.3.1.179). Genes: fabF (CFR75_03820, A0A318PNT5)
  a fatty acyl-[ACP] + malonyl-[ACP] + H(+) = a 3-oxoacyl-[ACP] + holo-[ACP] + CO2 [RHEA:22836]
  (9Z)-hexadecenoyl-[ACP] + malonyl-[ACP] + H(+) = 3-oxo-(11Z)-octadecenoyl-[ACP] + holo-[ACP] + CO2 [RHEA:55040]
Other members. Genes: acpP (CFR75_03825, A0A143WGS0), CFR75_10610 (A0A318PK54), CFR75_02415 (A0A318PKV0), CFR75_15390 (A0A318PYE1)

Pathway: fatty acid biosynthesis (lipid metabolism) in Komagataeibacter xylinus.
